Exchange and demand reactions in Legionella moravica DSM 19234
Subsystem of EMBL GEMs Legionella moravica DSM 19234, a genome-scale metabolic model of Legionella moravica DSM 19234. It holds 126 reactions.

Boundary reactions, extracellular space, both ways: D-Glucose; H2O; H+; 2-Phosphoglycolate; 3,4-Dihydroxybenzoate; L-Leucine; 3-Methylbutanoic acid; 4-Hydroxybenzaldehyde; 4-Hydroxybenzoate; Chloride; L-Arabinose; 4-Aminobutanoate; Acetaldehyde; Acetate; Phosphate; Ammonium; Adenine; 2-Oxoglutarate; L-Malate; L-Asparagine; L-Cysteine; D-Alanine; L-Glutamine; L-Serine; L-Arginine; N-Acetyl-D-glucosamine(anhydrous)N-Acetylmuramic acid; Fe3+; L-Lysine; Ornithine; L-Aspartate; Arsenite; Arsenate; Potassium; L-Proline; Methanol; Butyrate (n-C4:0); Benzoate; Calcium; Magnesium; Mn2+; Co2+; Zinc; Succinate; Formate; Oxalate; CO2; Core oligosaccharide lipid A; Cu2+; Cu+; O2; L-Glutamate; Decanoate (n-C10:0); Dodecanoate (n-C12:0); D-Lactate; Phosphoethanolamine KDO(2)-lipid (A); Hexadecanoate (n-C16:0); Hexadecenoate (n-C16:1); Octadecanoate (n-C18:0); Octadecenoate (n-C18:1); Tetradecanoate (n-C14:0); Ethanolamine; Ethanol; H2; Fe2+; Enterochelin; Fe-enterobactin; Fumarate; Sn-Glycero-3-phosphocholine; Sn-Glycero-3-phosphoethanolamine; Sn-Glycero-3-phospho-1-inositol; Glycerophosphoserine; D-Galactose; D-Glucuronate; Glycerol 3-phosphate; D-Glyceraldehyde; Glycerol 2-phosphate; (R)-Glycerate; Glycerol; Guanine; Hydrogen sulfide; L-Histidine; 4-Hydroxyphenylacetate; 3-(3-hydroxy-phenyl)propionate; Hypoxanthine; Hexanoate (n-C6:0); Isobutyrate; L-Isoleucine; Myo-Inositol; KDO(2)-lipid IV(A); Lactose; KDO(2)-lipid (A); Hepta-acylated core oligosaccharide lipid A (E. coli); Hepta-acylated KDO(2)-lipid (A); D-Mannose; L-Methionine; Nitrous oxide; Nitrite; UMP; Nitrate; Nitric oxide; Uridine; Oxaloacetate; Undecaprenyl diphosphate galactose-rhamnose-mannose-abequose-acetyl; Octanoate (n-C8:0); Orotate; Propionate (n-C3:0); L-Prolinylglycine; Putrescine; Pyruvate; Sulfate; L-Tyrosine; L-Valine; Spermidine; Urea; Salmochelin-S4-Fe-III; Salmochelin-S4; Sulfur; Thiamin; Toluene; Tetradecenoate (n-C14:1); Xanthine.

Boundary reactions, cytosol, leaves the system: 2-Octaprenyl-6-hydroxyphenol; 4-Hydroxy-benzyl alcohol; 5'-deoxyribose; Heme O; Lipoate (protein bound).